CDP-diacylglycerol biosynthesis in Aulographum hederae CBS 113979

Class: Phospholipid metabolism. Proteins placed by automatic annotation (unreviewed entries).

Sub-pathway: CDP-diacylglycerol from sn-glycerol 3-phosphate
Step 3 of 3: phosphatidate cytidylyltransferase (EC 2.7.7.41). Genes: K402DRAFT_399196 (A0A6G1GIR5)
  a 1,2-diacyl-sn-glycero-3-phosphate + CTP + H(+) = a CDP-1,2-diacyl-sn-glycerol + diphosphate [RHEA:16229]

Not placed at a step:
Other members. Genes: K402DRAFT_416546 (A0A6G1HFQ6)
